A KEGG organism pathway
Organism: Burkholderia plantarii ATCC 43733 (Prokaryotes > Bacteria > Betaproteobacteria > Burkholderia)
Genes are placed on KEGG's reference pathway by orthology. The organism may not use every step.

## Reaction sequence 1
1. L-Glutamate => 4-Aminobutanoate. L-Glutamate <=> 4-Aminobutanoate + CO2 (R00261, EC 4.1.1.15). Catalysed by glutamate decarboxylase: bpln_1g07010.
2. 4-Aminobutanoate <=> Succinate semialdehyde. 4-Aminobutanoate + 2-Oxoglutarate <=> Succinate semialdehyde + L-Glutamate (R01648, EC 2.6.1.19). Catalysed by 4-aminobutyrate aminotransferase: bpln_2g04540.
3. Succinate semialdehyde => Succinate. Succinate semialdehyde + NAD+ + H2O <=> Succinate + NADH + H+ (R00713, EC 1.2.1.16, 1.2.1.24). Catalysed by succinate-semialdehyde dehydrogenase / glutarate-semialdehyde dehydrogenase: bpln_1g26190, bpln_2g04530, bpln_2g17020, bpln_2g29080; succinate-semialdehyde dehydrogenase: bpln_2g07270. Alternatively: Succinate semialdehyde + NADP+ + H2O <=> Succinate + NADPH + H+ (R00714, EC 1.2.1.16, 1.2.1.79). Catalysed by succinate-semialdehyde dehydrogenase / glutarate-semialdehyde dehydrogenase: bpln_1g26190, bpln_2g04530, bpln_2g17020, bpln_2g29080; succinate-semialdehyde dehydrogenase: bpln_2g07270.

## Reaction sequence 2 (genes listed for only part of it)
1. Acetyl-CoA <=> Acetoacetyl-CoA. 2 Acetyl-CoA <=> CoA + Acetoacetyl-CoA (R00238, EC 2.3.1.9). Catalysed by acetyl-CoA C-acetyltransferase: bpln_1g20210, bpln_1g21310, bpln_1g33180, bpln_2g15920.
2. Acetoacetyl-CoA + Acetyl-CoA => (S)-3-Hydroxy-3-methylglutaryl-CoA. Reaction R01978. No gene is listed for this step.
3. (S)-3-Hydroxy-3-methylglutaryl-CoA => Acetoacetate + Acetyl-CoA. (S)-3-Hydroxy-3-methylglutaryl-CoA <=> Acetyl-CoA + Acetoacetate (R01360, EC 4.1.3.4). Catalysed by hydroxymethylglutaryl-CoA lyase: bpln_1g33350, bpln_2g10840.
4. Acetoacetate <=> (R)-3-Hydroxybutanoate. (R)-3-Hydroxybutanoate + NAD+ <=> Acetoacetate + NADH + H+ (R01361, EC 1.1.1.30). Catalysed by 3-hydroxybutyrate dehydrogenase: bpln_1g26650, bpln_2g00220.
5. From the product of step 3: Acetoacetate => Acetone. Acetoacetate <=> Acetone + CO2 (R01366, EC 4.1.1.4). Catalysed by acetoacetate decarboxylase: bpln_2g00230.

## Further reactions
* Acetoacetate <=> Acetoacetyl-CoA. Succinyl-CoA + Acetoacetate <=> Succinate + Acetoacetyl-CoA (R00410, EC 2.8.3.5). Catalysed by 3-oxoacid CoA-transferase subunit A: bpln_1g15350; 3-oxoacid CoA-transferase subunit B: bpln_1g15360.
* Succinate <=> Fumarate. Quinone + Succinate <=> Hydroquinone + Fumarate (R02164, EC 1.3.5.1). Catalysed by succinate dehydrogenase flavoprotein subunit: bpln_2g18950; succinate dehydrogenase iron-sulfur subunit: bpln_2g18940; succinate dehydrogenase cytochrome b subunit: bpln_2g18970; succinate dehydrogenase membrane anchor subunit: bpln_2g18960.
* (R)-Malate <=> Pyruvate. (R)-Malate + NAD+ <=> Pyruvate + CO2 + NADH + H+ (R00215, EC 1.1.1.83). Catalysed by tartrate dehydrogenase/decarboxylase / D-malate dehydrogenase: bpln_2g00140, bpln_2g28880.
* Pyruvate => (S)-2-Acetolactate. (S)-2-Acetolactate + CO2 <=> 2 Pyruvate (R00226, EC 2.2.1.6). Catalysed by acetolactate synthase I/II/III large subunit: bpln_1g00940, bpln_1g18330, bpln_1g27180, bpln_2g01260, bpln_2g23010; acetolactate synthase I/III small subunit: bpln_1g27170.
* Butanal => Butanoyl-CoA. Butanal + CoA + NAD+ <=> Butanoyl-CoA + NADH + H+ (R01172, EC 1.2.1.10). Catalysed by acetaldehyde dehydrogenase: bpln_1g12700, bpln_2g02940.
* Crotonoyl-CoA => Butanoyl-CoA. Butanoyl-CoA + NAD+ <=> Crotonoyl-CoA + NADH + H+ (R01171, EC 1.3.1.44). Catalysed by enoyl-[acyl-carrier protein] reductase / trans-2-enoyl-CoA reductase (NAD+): bpln_2g27060.
* Crotonoyl-CoA <=> (S)-3-Hydroxybutanoyl-CoA. (S)-3-Hydroxybutanoyl-CoA <=> Crotonoyl-CoA + H2O (R03026, EC 4.2.1.17). Catalysed by enoyl-CoA hydratase: bpln_1g04220.
* (S)-3-Hydroxybutanoyl-CoA <=> Acetoacetyl-CoA. (S)-3-Hydroxybutanoyl-CoA + NAD+ <=> Acetoacetyl-CoA + NADH + H+ (R01975, EC 1.1.1.35). Catalysed by 3-hydroxyacyl-CoA dehydrogenase: bpln_1g22360, bpln_1g31350, bpln_1g32740.
* (S)-3-Hydroxybutanoyl-CoA <=> Acetoacetyl-CoA. (S)-3-Hydroxybutanoyl-CoA + NADP+ <=> Acetoacetyl-CoA + NADPH + H+ (R01976, EC 1.1.1.157). Catalysed by 3-hydroxybutyryl-CoA dehydrogenase: bpln_2g19660.
* (R)-3-Hydroxybutanoyl-CoA <=> Acetoacetyl-CoA. (R)-3-Hydroxybutanoyl-CoA + NADP+ <=> Acetoacetyl-CoA + NADPH + H+ (R01977, EC 1.1.1.36). Catalysed by acetoacetyl-CoA reductase: bpln_1g21300.
* (R)-3-Hydroxybutanoyl-CoA <=> Crotonoyl-CoA. (R)-3-Hydroxybutanoyl-CoA <=> Crotonoyl-CoA + H2O (R03027, EC 4.2.1.55). Catalysed by 3-hydroxybutyryl-CoA dehydratase: bpln_1g17920, bpln_2g01610.
* (R)-3-Hydroxybutanoyl-CoA <=> Poly-beta-hydroxybutyrate. n (R)-3-Hydroxybutanoyl-CoA <=> Poly-beta-hydroxybutyrate + n CoA (R04254, EC 2.3.1.304). Catalysed by poly[(R)-3-hydroxyalkanoate] polymerase subunit PhaC: bpln_1g21320.
* Poly-beta-hydroxybutyrate <=> (R)-3-((R)-3-Hydroxybutanoyloxy)butanoate. Poly-beta-hydroxybutyrate + H2O <=> Poly[(R)-3-hydroxybutanoate]x + (R)-3-((R)-3-Hydroxybutanoyloxy)butanoate (R05118, EC 3.1.1.75). Catalysed by poly(3-hydroxybutyrate) depolymerase: bpln_1g27770.
* Maleic acid <=> Fumarate (R01087, EC 5.2.1.1). Catalysed by maleate isomerase: bpln_1g11140, bpln_1g24840, bpln_1g32240.
* Succinyl-CoA <=> Succinate. Succinyl-CoA + Acetate <=> Acetyl-CoA + Succinate (R10343, EC 2.8.3.18). Catalysed by succinyl-CoA:acetate CoA-transferase: bpln_2g17450.

Name of this pathway: Butanoate metabolism - Burkholderia plantarii ATCC 43733
KEGG pathway bpla00650
Class: Metabolism > Carbohydrate metabolism

## Modules complete in this genome
* GABA (gamma-Aminobutyrate) shunt (M00027)
